Pathway: Aminobenzoate degradation - Pantoea jilinensis
KEGG pathway pji00627
Organism: Pantoea jilinensis (Prokaryotes > Bacteria > Enterobacteria > Pantoea)
Projected from a reference pathway through KEGG orthologs, so not all of it need apply to this organism.
Only part of this genome's gene assignments is listed here.
Class: Metabolism > Xenobiotics biodegradation and metabolism

Reactions
* Benzoyl phosphate => Benzoate. Benzoyl phosphate + H2O <=> Benzoate + Orthophosphate (R01421, EC 3.6.1.7). Catalysed by acylphosphatase: yccX (KTJ90_12520).
* Phenol => 4-Hydroxybenzoate. 4-Hydroxybenzoate <=> Phenol + CO2 (R01238, EC 4.1.1.61). Catalysed by flavin prenyltransferase: KTJ90_05865.
